# Amino sugar and nucleotide sugar metabolism - Staphylococcus sp. AntiMn-1
KEGG pathway stap00520
Organism: Staphylococcus sp. AntiMn-1 (Prokaryotes > Bacteria > Bacilli > Staphylococcus)
Genes are placed on KEGG's reference pathway by orthology. The organism may not use every step.
Class: Metabolism > Carbohydrate metabolism

## UDP-MurNAc biosynthesis, Fru-6P => UDP-MurNAc (module M00995, complete in this genome)
(1) D-Fructose 6-phosphate => D-Glucosamine 6-phosphate. L-Glutamine + D-Fructose 6-phosphate <=> L-Glutamate + D-Glucosamine 6-phosphate (R00768, EC 2.6.1.16). Catalysed by glutamine---fructose-6-phosphate transaminase (isomerizing): AOB58_2588.
(2) D-Glucosamine 6-phosphate <=> alpha-D-Glucosamine 1-phosphate. alpha-D-Glucosamine 1-phosphate <=> D-Glucosamine 6-phosphate (R02060, EC 5.4.2.10). Catalysed by phosphoglucosamine mutase: AOB58_2582.
(3) alpha-D-Glucosamine 1-phosphate => N-Acetyl-alpha-D-glucosamine 1-phosphate. Acetyl-CoA + alpha-D-Glucosamine 1-phosphate <=> CoA + N-Acetyl-alpha-D-glucosamine 1-phosphate (R05332, EC 2.3.1.157). Catalysed by bifunctional UDP-N-acetylglucosamine pyrophosphorylase / glucosamine-1-phosphate N-acetyltransferase: AOB58_1539.
(4) N-Acetyl-alpha-D-glucosamine 1-phosphate => UDP-N-acetyl-alpha-D-glucosamine. UTP + N-Acetyl-alpha-D-glucosamine 1-phosphate <=> Diphosphate + UDP-N-acetyl-alpha-D-glucosamine (R00416, EC 2.7.7.23). Catalysed by bifunctional UDP-N-acetylglucosamine pyrophosphorylase / glucosamine-1-phosphate N-acetyltransferase: AOB58_1539.
(5) UDP-N-acetyl-alpha-D-glucosamine => UDP-N-acetyl-3-(1-carboxyvinyl)-D-glucosamine. Phosphoenolpyruvate + UDP-N-acetyl-alpha-D-glucosamine <=> UDP-N-acetyl-3-(1-carboxyvinyl)-D-glucosamine + Orthophosphate (R00660, EC 2.5.1.7). Catalysed by UDP-N-acetylglucosamine 1-carboxyvinyltransferase: AOB58_2623, AOB58_2647.
(6) UDP-N-acetyl-3-(1-carboxyvinyl)-D-glucosamine => UDP-N-acetylmuramate. UDP-N-acetylmuramate + NAD+ <=> UDP-N-acetyl-3-(1-carboxyvinyl)-D-glucosamine + NADH + H+ (R03191, EC 1.3.1.98). Catalysed by UDP-N-acetylmuramate dehydrogenase: AOB58_1190. Alternatively: UDP-N-acetylmuramate + NADP+ <=> UDP-N-acetyl-3-(1-carboxyvinyl)-D-glucosamine + NADPH + H+ (R03192, EC 1.3.1.98). Catalysed by UDP-N-acetylmuramate dehydrogenase: AOB58_1190.

## UDP-Glc biosynthesis, Glc => UDP-Glc (module M00549, complete in this genome)
(1) alpha-D-Glucose => alpha-D-Glucose 6-phosphate. ATP + alpha-D-Glucose <=> ADP + alpha-D-Glucose 6-phosphate (R01786, EC 2.7.1.2). Catalysed by glucokinase: AOB58_393.
(2) alpha-D-Glucose 6-phosphate <=> D-Glucose 1-phosphate. D-Glucose 1-phosphate <=> alpha-D-Glucose 6-phosphate (R00959, EC 5.4.2.2). Catalysed by phosphoglucomutase: AOB58_947.
(3) D-Glucose 1-phosphate <=> UDP-glucose. UTP + D-Glucose 1-phosphate <=> Diphosphate + UDP-glucose (R00289, EC 2.7.7.9). Catalysed by UTP--glucose-1-phosphate uridylyltransferase: AOB58_1231, AOB58_1844.

## UDP-Gal biosynthesis, Gal => UDP-Gal (module M00554, complete in this genome)
(1) alpha-D-Galactose => alpha-D-Galactose 1-phosphate. ATP + alpha-D-Galactose <=> ADP + alpha-D-Galactose 1-phosphate (R01092, EC 2.7.1.6). Catalysed by galactokinase: AOB58_2474.
(2) alpha-D-Galactose 1-phosphate <=> UDP-alpha-D-galactose. UDP-glucose + alpha-D-Galactose 1-phosphate <=> D-Glucose 1-phosphate + UDP-alpha-D-galactose (R00955, EC 2.7.7.12). Catalysed by UDPglucose--hexose-1-phosphate uridylyltransferase: AOB58_2476.

## Further reactions
  D-Fructose 6-phosphate <=> D-Mannose 6-phosphate. D-Mannose 6-phosphate <=> D-Fructose 6-phosphate (R00772, EC 5.3.1.8). Catalysed by mannose-6-phosphate isomerase: AOB58_2105, AOB58_2600.
  UDP-glucuronate <=> UDP-D-galacturonate (R01385, EC 5.1.3.6). Catalysed by UDP-glucuronate 4-epimerase: AOB58_1472.
  UDP-glucose <=> UDP-alpha-D-galactose (R00291, EC 5.1.3.2). Catalysed by UDP-glucose 4-epimerase: AOB58_2475.
  D-Glucosamine 6-phosphate => D-Fructose 6-phosphate. D-Glucosamine 6-phosphate + H2O <=> D-Fructose 6-phosphate + Ammonia (R00765, EC 3.5.99.6). Catalysed by glucosamine-6-phosphate deaminase: AOB58_2071.
  UDP-N-acetyl-alpha-D-glucosamine <=> UDP-N-acetyl-D-mannosamine (R00420, EC 5.1.3.14). Catalysed by UDP-N-acetylglucosamine 2-epimerase (non-hydrolysing): AOB58_2636.
  N-Acetyl-D-mannosamine 6-phosphate <=> N-Acetyl-D-glucosamine 6-phosphate. N-Acetyl-D-glucosamine 6-phosphate <=> N-Acetyl-D-mannosamine 6-phosphate (R02087, EC 5.1.3.9). Catalysed by N-acylglucosamine-6-phosphate 2-epimerase: AOB58_2222.
  N-Acetyl-D-glucosamine 6-phosphate => D-Glucosamine 6-phosphate. N-Acetyl-D-glucosamine 6-phosphate + H2O <=> D-Glucosamine 6-phosphate + Acetate (R02059, EC 3.5.1.25). Catalysed by N-acetylglucosamine-6-phosphate deacetylase: AOB58_1226.
  N-Acetyl-D-glucosamine => N-Acetyl-D-glucosamine 6-phosphate. Protein N(pi)-phospho-L-histidine + N-Acetyl-D-glucosamine <=> Protein histidine + N-Acetyl-D-glucosamine 6-phosphate (R05199, EC 2.7.1.193). Catalysed by sugar PTS system EIIA component: AOB58_502; N-acetylglucosamine PTS system EIICBA or EIICB component: AOB58_218.
  Chitobiose => N-Acetyl-D-glucosamine. Chitobiose + H2O <=> 2 N-Acetyl-D-glucosamine (R00022, EC 3.2.1.52). Catalysed by beta-N-acetylhexosaminidase: AOB58_2261.
  N-Acetylmuramic acid 6-phosphate <=> N-Acetyl-D-glucosamine 6-phosphate. (R)-Lactate + N-Acetyl-D-glucosamine 6-phosphate <=> N-Acetylmuramic acid 6-phosphate + H2O (R08555, EC 4.2.1.126). Catalysed by N-acetylmuramic acid 6-phosphate etherase: AOB58_2437.
  N-Acetylmuramate => N-Acetylmuramic acid 6-phosphate. N-Acetylmuramate + Protein N(pi)-phospho-L-histidine <=> N-Acetylmuramic acid 6-phosphate + Protein histidine (R08559, EC 2.7.1.192). Catalysed by sugar PTS system EIIA component: AOB58_502.
  alpha-D-Glucose 6-phosphate <=> beta-D-Fructose 6-phosphate (R02740, EC 5.3.1.9). Catalysed by glucose-6-phosphate isomerase: AOB58_1026.
  alpha-D-Glucose 6-phosphate <=> D-Fructose 6-phosphate (R13199, EC 5.3.1.9). Catalysed by glucose-6-phosphate isomerase: AOB58_1026.
  Arabinan => L-Arabinose. Arabinan + H2O <=> Arabinan + L-Arabinose (R01762, EC 3.2.1.55). Catalysed by alpha-L-arabinofuranosidase: AOB58_1788.
  D-Fructose => D-Fructose 6-phosphate. ATP + D-Fructose <=> ADP + D-Fructose 6-phosphate (R00760, EC 2.7.1.4). Catalysed by fructokinase: AOB58_29.
  D-Glucose => alpha-D-Glucose 6-phosphate. Protein N(pi)-phospho-L-histidine + D-Glucose <=> Protein histidine + alpha-D-Glucose 6-phosphate (R02738, EC 2.7.1.199). Catalysed by sugar PTS system EIIA component: AOB58_502; maltose/glucose PTS system EIICB component: AOB58_2070; glucose PTS system EIICBA or EIICB component: AOB58_2199.

## Other genes on the map
  AOB58_2225: N-acetylneuraminate lyase [K01639; EC 4.1.3.3]
  AOB58_1471: UDP-glucose/GDP-mannose dehydrogenase [K02474; EC 1.1.1.136, 1.1.1.-]
  AOB58_517: putative dehydrogenase [K13020; EC 1.1.1.335]

## Compounds on the reference map, across all species
UDP-glucose; D-Glucose; UDP-N-acetyl-alpha-D-glucosamine; UDP-alpha-D-galactose; D-Fructose 6-phosphate; D-Fructose; GDP-mannose; D-Glucose 1-phosphate; CMP-N-acetylneuraminate; N-Acetyl-D-glucosamine; D-Mannose; UDP-glucuronate; D-Xylose; UDP-D-xylose; D-Glucuronate; UDP-N-acetyl-D-galactosamine; D-Arabinose; L-Arabinose; alpha-D-Glucose; N-Acetylneuraminate; D-Mannose 6-phosphate; GDP-L-fucose; D-Glucosamine; D-Galacturonate; D-Glucosamine 6-phosphate; N-Acetyl-D-glucosamine 6-phosphate; GDP-glucose; alpha-D-Galactose 1-phosphate; Chitin; ADP-glucose; CDP-glucose; UDP-D-galacturonate; D-Mannose 1-phosphate; N-Acetyl-D-mannosamine; alpha-D-Glucose 6-phosphate; Pectin; Chitosan; UDP-L-arabinose; GDP-D-mannuronate; alpha-D-Galactose; Ferricytochrome b5; Ferrocytochrome b5; L-Fucose; UDP-N-acetylmuramate; N-Acetyl-D-galactosamine; UDP-N-acetyl-D-mannosamine; CDP-4-dehydro-6-deoxy-D-glucose; GDP-4-dehydro-6-deoxy-D-mannose; UDP-apiose; Chitobiose; CDP-abequose; UDP-L-rhamnose; GDP-L-galactose; 1,4-beta-D-Xylan; Arabinan; N-Acetylmuramate; GDP-6-deoxy-D-talose; L-Fucose 1-phosphate; GDP-6-deoxy-D-mannose; N-Glycoloyl-neuraminate; CDP-3,6-dideoxy-D-glucose; CDP-3,6-dideoxy-D-mannose; CMP-N-glycoloylneuraminate; UDP-alpha-D-galactofuranose; beta-L-Arabinose 1-phosphate; 1-Phospho-alpha-D-galacturonate; UDP-4-dehydro-6-deoxy-D-glucose; N-Acetyl-D-mannosamine 6-phosphate; CDP-4-dehydro-3,6-dideoxy-D-glucose; N-Acetyl-alpha-D-glucosamine 1-phosphate; UDP-N-acetyl-2-amino-2-deoxy-D-glucuronate; UDP-2-acetamido-4-dehydro-2,6-dideoxyglucose; UDP-2-acetamido-4-amino-2,4,6-trideoxy-alpha-D-glucose; UDP-N-acetyl-3-(1-carboxyvinyl)-D-glucosamine; D-Glucuronate 1-phosphate; D-Glucosaminide; alpha-D-Glucosamine 1-phosphate; UDP-N-acetyl-D-mannosaminouronate; N-Acetylneuraminate 9-phosphate; D-Galactosamine 6-phosphate; UDP-6-sulfoquinovose; UDP-N-acetyl-D-galactosaminuronic acid; GDP-L-gulose; UDP-L-Ara4N; UDP-L-Ara4FN; UDP-L-Ara4O; Undecaprenyl phosphate alpha-L-Ara4FN; Undecaprenyl phosphate alpha-L-Ara4N; alpha-D-Arabinopyranose 1-phosphate; N-Acetylmuramic acid 6-phosphate; GDP-D-arabinopyranose; CDP-4-dehydro-3,6-dideoxy-D-glucose epimer; CDP-ascarylose; UDP-4-keto-rhamnose; N-Acetyl-alpha-D-galactosamine 1-phosphate; UDP-L-arabinofuranose; UDP-2,3-diacetamido-2,3-dideoxy-alpha-D-glucuronate; UDP-2,3-diacetamido-2,3-dideoxy-alpha-D-mannuronate; 1,6-Anhydro-N-acetyl-beta-muramate; UDP-2-acetamido-2,6-dideoxy-beta-L-arabino-hexos-4-ulose; UDP-4-amino-4,6-dideoxy-N-acetyl-beta-L-altrosamine; UDP-2,4-bis(acetamido)-2,4,6-trideoxy-beta-L-altropyranose; 2,4-Bis(acetamido)-2,4,6-trideoxy-beta-L-altropyranose; Pseudaminic acid; CMP-pseudaminic acid; UDP-N,N'-diacetylbacillosamine; UDP-2-acetamido-3-amino-2,3-dideoxy-alpha-D-glucuronate; UDP-2-acetamido-2-deoxy-alpha-D-ribo-hex-3-uluronate; N,N'-Diacetyllegionaminate; CMP-N,N'-diacetyllegionaminate; 2,4-Diacetamido-2,4,6-trideoxy-D-mannopyranose; GDP-4-amino-4,6-dideoxy-alpha-D-mannose; GDP-4-acetamido-4,6-dideoxy-alpha-D-mannose; 3-Deoxy-D-glycero-D-galacto-non-2-ulopyranosonate; N-Acetylmuramic acid alpha-1-phosphate; 3-Deoxy-D-glycero-D-galacto-non-2-ulopyranosonate 9-phosphate; CMP-3-deoxy-D-glycero-D-galacto-non-2-ulopyranosonate; alpha-D-Galactosamine 1-phosphate; UDP-N-acetyl-alpha-D-xylosamine

## Modules complete in this genome
  UDP-Glc biosynthesis, Glc => UDP-Glc (M00549)
  UDP-Gal biosynthesis, Gal => UDP-Gal (M00554)
  UDP-GlcNAc biosynthesis, prokaryotes, Fru-6P => UDP-GlcNAc (M00909)
  UDP-MurNAc biosynthesis, Fru-6P => UDP-MurNAc (M00995)

## Related pathways
  Glycolysis / Gluconeogenesis; Pentose and glucuronate interconversions; Fructose and mannose metabolism; Galactose metabolism; Ascorbate and aldarate metabolism; Starch and sucrose metabolism; Peptidoglycan biosynthesis
